A KEGG organism pathway
Organism: Streptococcus merionis (Prokaryotes > Bacteria > Bacilli > Streptococcus)
The steps and any description are KEGG's general ones. This genome's genes are matched to them by orthology.

Genes
* tagO (SAMEA4412692_1963): UDP-N-acetylglucosamine:UDP-P N-acetylglucosaminyl-1-P transferase [K02851; EC 2.7.8.33, 2.7.8.35]

Name of this pathway: O-Antigen repeat unit biosynthesis - Streptococcus merionis
KEGG pathway smen00542
Class: Metabolism > Glycan biosynthesis and metabolism
